A KEGG organism pathway
Organism: Chloroflexus aggregans (Prokaryotes > Bacteria > Chloroflexota > Chloroflexus)
The steps and any description are KEGG's general ones. This genome's genes are matched to them by orthology.

Reaction sequence 1 (genes listed for only part of it):
(1) L-Leucine <=> 4-Methyl-2-oxopentanoate. Reaction R01090. No gene is listed for this step.
(2) 4-Methyl-2-oxopentanoate + Enzyme N6-(lipoyl)lysine => [Dihydrolipoyllysine-residue (2-methylpropanoyl)transferase] S-(3-methylbutanoyl)dihydrolipoyllysine. 4-Methyl-2-oxopentanoate + Thiamin diphosphate <=> 3-Methyl-1-hydroxybutyl-ThPP + CO2 (R07601, EC 1.2.4.4). Catalysed by 2-oxoisovalerate dehydrogenase E1 component subunit alpha: Cagg_2095; 2-oxoisovalerate dehydrogenase E1 component subunit beta: Cagg_2096. Then: 3-Methyl-1-hydroxybutyl-ThPP + Enzyme N6-(lipoyl)lysine <=> [Dihydrolipoyllysine-residue (2-methylpropanoyl)transferase] S-(3-methylbutanoyl)dihydrolipoyllysine + Thiamin diphosphate (R07602, EC 1.2.4.4). Catalysed by 2-oxoisovalerate dehydrogenase E1 component subunit alpha: Cagg_2095; 2-oxoisovalerate dehydrogenase E1 component subunit beta: Cagg_2096.
(3) [Dihydrolipoyllysine-residue (2-methylpropanoyl)transferase] S-(3-methylbutanoyl)dihydrolipoyllysine => 3-Methylbutanoyl-CoA + Enzyme N6-(dihydrolipoyl)lysine. 3-Methylbutanoyl-CoA + Enzyme N6-(dihydrolipoyl)lysine <=> CoA + [Dihydrolipoyllysine-residue (2-methylpropanoyl)transferase] S-(3-methylbutanoyl)dihydrolipoyllysine (R04097, EC 2.3.1.168). Catalysed by 2-oxoisovalerate dehydrogenase E2 component (dihydrolipoyl transacylase): Cagg_2097.
(4) Enzyme N6-(dihydrolipoyl)lysine => Enzyme N6-(lipoyl)lysine. Enzyme N6-(dihydrolipoyl)lysine + NAD+ <=> Enzyme N6-(lipoyl)lysine + NADH + H+ (R07618, EC 1.8.1.4). Catalysed by dihydrolipoyl dehydrogenase: Cagg_1128.
(5) From the product of step 3: 3-Methylbutanoyl-CoA => 3-Methylcrotonyl-CoA. Reaction R04095. No gene is listed for this step.
(6) 3-Methylcrotonyl-CoA => 3-Methylglutaconyl-CoA. ATP + 3-Methylcrotonyl-CoA + HCO3- <=> ADP + Orthophosphate + 3-Methylglutaconyl-CoA (R04138, EC 6.4.1.4). Catalysed by 3-methylcrotonyl-CoA carboxylase alpha subunit: Cagg_1133.
(7) 3-Methylglutaconyl-CoA <=> (S)-3-Hydroxy-3-methylglutaryl-CoA. (S)-3-Hydroxy-3-methylglutaryl-CoA <=> 3-Methylglutaconyl-CoA + H2O (R02085, EC 4.2.1.18). Catalysed by methylglutaconyl-CoA hydratase: Cagg_1800.
(8) (S)-3-Hydroxy-3-methylglutaryl-CoA => Acetoacetate. (S)-3-Hydroxy-3-methylglutaryl-CoA <=> Acetyl-CoA + Acetoacetate (R01360, EC 4.1.3.4). Catalysed by hydroxymethylglutaryl-CoA lyase: Cagg_1303.

Reaction sequence 2:
(1) Propanoyl-CoA => (S)-Methylmalonyl-CoA. ATP + Propanoyl-CoA + HCO3- <=> ADP + Orthophosphate + (S)-Methylmalonyl-CoA (R01859, EC 6.4.1.3). Catalysed by acetyl-CoA/propionyl-CoA/long-chain acyl-CoA carboxylase, biotin carboxylase, biotin carboxyl carrier protein: Cagg_2537.
(2) (S)-Methylmalonyl-CoA <=> (R)-Methylmalonyl-CoA. (R)-Methylmalonyl-CoA <=> (S)-Methylmalonyl-CoA (R02765, EC 5.1.99.1). Catalysed by methylmalonyl-CoA/ethylmalonyl-CoA epimerase: Cagg_0981.
(3) (R)-Methylmalonyl-CoA <=> Succinyl-CoA (R00833, EC 5.4.99.2). Catalysed by methylmalonyl-CoA mutase: Cagg_1348, Cagg_1349; methylmalonyl-CoA mutase, N-terminal domain: Cagg_2545; methylmalonyl-CoA mutase, C-terminal domain: Cagg_0587.

Further reactions:
  3-Methyl-2-oxobutanoic acid + Thiamin diphosphate => 2-Methyl-1-hydroxypropyl-ThPP. 3-Methyl-2-oxobutanoic acid + Thiamin diphosphate <=> 2-Methyl-1-hydroxypropyl-ThPP + CO2 (R07599, EC 1.2.4.4). Catalysed by 2-oxoisovalerate dehydrogenase E1 component subunit alpha: Cagg_2095; 2-oxoisovalerate dehydrogenase E1 component subunit beta: Cagg_2096.
  2-Methyl-1-hydroxypropyl-ThPP + Enzyme N6-(lipoyl)lysine <=> [Dihydrolipoyllysine-residue (2-methylpropanoyl)transferase] S-(2-methylpropanoyl)dihydrolipoyllysine + Thiamin diphosphate (R07600, EC 1.2.4.4). Catalysed by 2-oxoisovalerate dehydrogenase E1 component subunit alpha: Cagg_2095; 2-oxoisovalerate dehydrogenase E1 component subunit beta: Cagg_2096.
  (S)-3-Methyl-2-oxopentanoic acid + Thiamin diphosphate => 2-Methyl-1-hydroxybutyl-ThPP. (S)-3-Methyl-2-oxopentanoic acid + Thiamin diphosphate <=> 2-Methyl-1-hydroxybutyl-ThPP + CO2 (R07603, EC 1.2.4.4). Catalysed by 2-oxoisovalerate dehydrogenase E1 component subunit alpha: Cagg_2095; 2-oxoisovalerate dehydrogenase E1 component subunit beta: Cagg_2096.
  Enzyme N6-(lipoyl)lysine + 2-Methyl-1-hydroxybutyl-ThPP => [Dihydrolipoyllysine-residue (2-methylpropanoyl)transferase] S-(2-methylbutanoyl)dihydrolipoyllysine + Thiamin diphosphate. 2-Methyl-1-hydroxybutyl-ThPP + Enzyme N6-(lipoyl)lysine <=> [Dihydrolipoyllysine-residue (2-methylpropanoyl)transferase] S-(2-methylbutanoyl)dihydrolipoyllysine + Thiamin diphosphate (R07604, EC 1.2.4.4). Catalysed by 2-oxoisovalerate dehydrogenase E1 component subunit alpha: Cagg_2095; 2-oxoisovalerate dehydrogenase E1 component subunit beta: Cagg_2096.
  [Dihydrolipoyllysine-residue (2-methylpropanoyl)transferase] S-(2-methylbutanoyl)dihydrolipoyllysine => (S)-2-Methylbutanoyl-CoA + Enzyme N6-(dihydrolipoyl)lysine. (S)-2-Methylbutanoyl-CoA + Enzyme N6-(dihydrolipoyl)lysine <=> CoA + [Dihydrolipoyllysine-residue (2-methylpropanoyl)transferase] S-(2-methylbutanoyl)dihydrolipoyllysine (R03174, EC 2.3.1.168). Catalysed by 2-oxoisovalerate dehydrogenase E2 component (dihydrolipoyl transacylase): Cagg_2097.
  (S)-2-Methylbutanoyl-CoA => 2-Methylbut-2-enoyl-CoA. (S)-2-Methylbutanoyl-CoA + Acceptor <=> 2-Methylbut-2-enoyl-CoA + Reduced acceptor (R03172, EC 1.3.8.1). Catalysed by butyryl-CoA dehydrogenase: Cagg_0397.
  2-Methylbut-2-enoyl-CoA => (2S,3S)-3-Hydroxy-2-methylbutanoyl-CoA. (2S,3S)-3-Hydroxy-2-methylbutanoyl-CoA <=> 2-Methylbut-2-enoyl-CoA + H2O (R04204, EC 4.2.1.17). Catalysed by enoyl-CoA hydratase: Cagg_1174.
  2-Methylacetoacetyl-CoA => Propanoyl-CoA + Acetyl-CoA. Propanoyl-CoA + Acetyl-CoA <=> CoA + 2-Methylacetoacetyl-CoA (R00927, EC 2.3.1.16). Catalysed by acetyl-CoA acyltransferase: Cagg_0348.
  Acetyl-CoA <=> Acetoacetyl-CoA. 2 Acetyl-CoA <=> CoA + Acetoacetyl-CoA (R00238, EC 2.3.1.16, 2.3.1.9). Catalysed by acetyl-CoA C-acetyltransferase: Cagg_1143, Cagg_1950, Cagg_2466; acetyl-CoA acyltransferase: Cagg_0348.
  Acetyl-CoA + Acetoacetyl-CoA => (S)-3-Hydroxy-3-methylglutaryl-CoA. (S)-3-Hydroxy-3-methylglutaryl-CoA + CoA <=> Acetyl-CoA + H2O + Acetoacetyl-CoA (R01978, EC 2.3.3.10). Catalysed by hydroxymethylglutaryl-CoA synthase: Cagg_1142.
  [Dihydrolipoyllysine-residue (2-methylpropanoyl)transferase] S-(2-methylpropanoyl)dihydrolipoyllysine => 2-Methylpropanoyl-CoA + Enzyme N6-(dihydrolipoyl)lysine. 2-Methylpropanoyl-CoA + Enzyme N6-(dihydrolipoyl)lysine <=> CoA + [Dihydrolipoyllysine-residue (2-methylpropanoyl)transferase] S-(2-methylpropanoyl)dihydrolipoyllysine (R02662, EC 2.3.1.168). Catalysed by 2-oxoisovalerate dehydrogenase E2 component (dihydrolipoyl transacylase): Cagg_2097.
  2-Methylpropanoyl-CoA => 2-Methylprop-2-enoyl-CoA. 2-Methylpropanoyl-CoA + Acceptor <=> 2-Methylprop-2-enoyl-CoA + Reduced acceptor (R02661, EC 1.3.8.1). Catalysed by butyryl-CoA dehydrogenase: Cagg_0397.
  2-Methylprop-2-enoyl-CoA => (S)-3-Hydroxyisobutyryl-CoA. 2-Methylprop-2-enoyl-CoA + H2O <=> (S)-3-Hydroxyisobutyryl-CoA (R04224, EC 4.2.1.17). Catalysed by enoyl-CoA hydratase: Cagg_1174.
  3-Methylcrotonyl-CoA <=> 3-Hydroxyisovaleryl-CoA. 3-Hydroxyisovaleryl-CoA <=> 3-Methylcrotonyl-CoA + H2O (R04137, EC 4.2.1.17). Catalysed by enoyl-CoA hydratase: Cagg_1174.
  Acetoacetate => Acetoacetyl-CoA. ATP + Acetoacetate + CoA <=> AMP + Diphosphate + Acetoacetyl-CoA (R01357, EC 6.2.1.16). Catalysed by acetoacetyl-CoA synthetase: Cagg_0246.
  L-3-Aminoisobutanoate <=> (S)-Methylmalonate semialdehyde. L-3-Aminoisobutanoate + 2-Oxoglutarate <=> (S)-Methylmalonate semialdehyde + L-Glutamate (R04188, EC 2.6.1.22). Catalysed by 4-aminobutyrate aminotransferase / (S)-3-amino-2-methylpropionate transaminase / 5-aminovalerate transaminase: Cagg_0562.

Name of this pathway: Valine, leucine and isoleucine degradation - Chloroflexus aggregans
KEGG pathway cag00280
Class: Metabolism > Amino acid metabolism
